Organism: Phyllostachys edulis
Source: MapMan bin assignment (PLAZA 5.0)

Genes assigned to this bin (9):
PH02Gene00989, PH02Gene04737, PH02Gene12224, PH02Gene13191, PH02Gene23153, PH02Gene26477, PH02Gene27827, PH02Gene29203, PH02Gene45234

MapMan bin: Cell cycle organisation > mitosis and meiosis > metaphase to anaphase transition > Anaphase-Promoting Complex/Cyclosome (APC/C)-dependent ubiquitination > E2 ubiquitin-conjugating protein
Identifier: 13.3.3.1.2
Parent bin: Cell cycle organisation > mitosis and meiosis > metaphase to anaphase transition > Anaphase-Promoting Complex/Cyclosome (APC/C)-dependent ubiquitination
